Pathway: glucagon signaling pathway
Species: Chinchilla lanigera
Database: Rat Genome Database Pathway Ontology annotations
Description: Glucagon signaling responds to low levels of circulating glucose to stimulate its release. The action of glucagon signaling is counter-regulatory to the action of insulin and it plays an essential role in glucose homeostasis.
Identifier: PW:0000676
Parent terms: is a peptide and protein hormone signaling pathway; part of glucose homeostasis pathway
Evidence codes: ISO sequence orthology

Genes annotated directly (3):
- Adcy6 (adenylate cyclase 6): ISO PMID:10894801
- Gcg (glucagon): ISO PMID:16929363
- Gcgr (glucagon receptor): ISO PMID:15687107
